Pathway: Nitrogen metabolism - Leptonychotes weddellii (Weddell seal)
KEGG pathway lww00910
Organism: Leptonychotes weddellii (Weddell seal) (Eukaryotes > Animals > Mammals > Carnivora)
Projected from a reference pathway through KEGG orthologs, so not all of it need apply to this organism.
Class: Metabolism > Energy metabolism

The biological process of the nitrogen cycle is a complex interplay among different microorganisms catalyzing different reactions, where nitrogen is found in various oxidation states ranging from +5 in nitrate to -3 in ammonia. The core nitrogen cycle involves four reduction pathways and two oxidation pathways. Nitrogen fixation is the process of reducing atmospheric molecular nitrogen to ammonia, a biologically useful reduced form incorporated into amino acids and other vital compounds. The ability of fixing atmospheric nitrogen by the nitrogenase enzyme complex is present in restricted prokaryotes (diazotrophs). The other reduction pathways are assimilatory nitrate reduction and dissimilatory nitrate reduction both for conversion to ammonia, and denitrification. Denitrification is a respiration in which nitrate or nitrite is reduced as a terminal electron acceptor under low oxygen or anoxic conditions, producing gaseous nitrogen compounds (N2, NO and N2O) to the atmosphere. The two oxidation pathways are nitrification and anaerobic ammonium oxidation (anammox). Nitrification is the oxidation of ammonia (NH3) with oxygen into nitrite followed by the oxidation of nitrite into nitrate. The first step is performed by ammonia-oxidizing microorganisms (e.g., Nitrosomonas and Nitrosococcus) and the second step by nitrite-oxidizing microorganisms (e.g., Nitrobacter). Anammox is a biochemical process of oxidizing ammonium (NH4+) into dinitrogen gas (N2) using nitrite as an electron acceptor. It occurs in the anammoxosome, a membrane bound compartment inside the cytoplasm, of anammox bacteria (e.g., Planctomycetes).

Reactions:
- Ammonia => Carbamoyl phosphate. 2 ATP + Ammonia + CO2 + H2O <=> 2 ADP + Orthophosphate + Carbamoyl phosphate (R00149, EC 6.3.4.16). Catalysed by carbamoyl-phosphate synthase (ammonia): CPS1 (102728411).
- Ammonia => L-Glutamine. ATP + L-Glutamate + Ammonia <=> ADP + Orthophosphate + L-Glutamine (R00253, EC 6.3.1.2). Catalysed by glutamine synthetase: GLUL (102747244).
- L-Glutamate <=> Ammonia. L-Glutamate + NAD+ + H2O <=> 2-Oxoglutarate + Ammonia + NADH + H+ (R00243, EC 1.4.1.3). Catalysed by glutamate dehydrogenase (NAD(P)+): 102728674, GLUD1 (102735341).
- L-Glutamate <=> Ammonia. L-Glutamate + NADP+ + H2O <=> 2-Oxoglutarate + Ammonia + NADPH + H+ (R00248, EC 1.4.1.3). Catalysed by glutamate dehydrogenase (NAD(P)+): 102728674, GLUD1.
- CO2 => HCO3-. HCO3- + H+ <=> CO2 + H2O (R10092, EC 4.2.1.1). Catalysed by carbonic anhydrase: CA8 (102730405), CA5A (102732799), CA7 (102736147), CA3 (102738615), CA5B (102739385), CA9 (102739845), 102742427, CA12 (102742594), CA6 (102746475), CA1 (102748594), CA13 (102748895), CA14 (102750775); carbonic anhydrase 2: CA2 (102738329); carbonic anhydrase 4: CA4 (102727920).
